# Pertussis - Thiobacillus sedimenti
KEGG pathway tsw05133
Organism: Thiobacillus sedimenti (Prokaryotes > Bacteria > Betaproteobacteria > Thiobacillus)
The steps and any description are KEGG's general ones. This genome's genes are matched to them by orthology.
Only part of this genome's gene assignments is listed here.
Class: Human Diseases > Infectious disease: bacterial

Genes
VA613_13370: HlyD family type I secretion periplasmic adaptor subunit [K11003]
VA613_13375: type I secretion system permease/ATPase [K11004]
